Organism: Brachypodium distachyon. Proteins placed by automatic annotation (unreviewed entries).

Other members. Genes: LOC100827183 (I1I2B0), LOC100827697 (I1I940)

Pathway: biotin biosynthesis (cofactor biosynthesis) in Brachypodium distachyon.
